AGORA2 Clostridium bolteae ATCC BAA 613, a genome-scale metabolic model of Clostridium bolteae ATCC BAA 613: subsystems with one or two reactions

Methane metabolism
1. 6-phospho-3-hexuloisomerase (6P3HXI), EC 5.3.1.27
   D-arabino-6-Phospho-hex-3-ulose <-> D-Fructose 6-phosphate  (cytosol)
   Genes: 411902.9.peg.4261
2. 5,10-Methenyltetrahydromethanopterin 10-hydrolase (decyclizing) (MTTH4MPTH), EC 3.5.4.27
   H2O + 5,10-Methenyl-5,6,7,8-tetrahydromethanopterin <-> N(5)-formyl-5,6,7,8-tetrahydromethanopterin + H+  (cytosol)
   Genes: 411902.9.peg.5761

Beta-alanine metabolism
1. Aminobutyraldehyde Dehydrogenase (ABUTD), EC 1.2.1.-, 1.2.1.19, 1.2.1.3
   4-Aminobutanal + H2O + NAD+ -> 4-Aminobutanoate + 2 H+ + NADH  (cytosol)
   Genes: 411902.9.peg.2841 or 411902.9.peg.5742
2. 4-Aminobutyraldehyde:nad[c]+ oxidoreductase (ABUTR), EC 1.2.1.3
   4-Aminobutanal + H2O + NADP+ <-> 4-Aminobutanoate + 2 H+ + NADPH  (cytosol)
   Genes: 411902.9.peg.2841 or 411902.9.peg.5742

Phosphonate and phosphinate metabolism
1. 2 aminoethylphosphonate pyruvate transaminase (AEPPT), EC 2.6.1.37
   (2-Aminoethyl)phosphonate + Pyruvate -> L-alanine + Phosphonoacetaldehyde  (cytosol)
   Genes: 411902.9.peg.4136

Glutathione metabolism
1. Alanyl Aminopeptidase (Cys-Gly) (AMPTASECG), EC 3.4.11.1, 3.4.11.2, 3.4.11.23, 3.4.13.-, 3.4.13.18
   L-cysteinylglycine + H2O -> L-cysteine + Glycine  (cytosol)
   Genes: 411902.9.peg.1194 or 411902.9.peg.4184 or 411902.9.peg.4212 or 411902.9.peg.4967 or 411902.9.peg.5112

Biotin metabolism
1. biotin-[acetyl-CoA-carboxylase] ligase, irreversible (BACCLi), EC 6.2.1.11, 6.3.4.9, 6.3.4.10, 6.3.4.11, 6.3.4.15
   Biotinyl-5-AMP + Diphosphate -> ATP + Biotin + H+  (cytosol)
   Genes: 411902.9.peg.5061
2. biotin-carboxyl-carrier-protein:carbon-dioxide ligase (ADP-forming) (BTNCLi)
   Holocarboxylase (biotin covalent bound to Lys residue of apoC) + ATP + Bicarbonate -> ADP + Carboxybiotin-carboxyl-carrier protein + H+ + phosphate  (cytosol)
   Genes: 411902.9.peg.1687 and 411902.9.peg.1689 and 411902.9.peg.5061

Aminobenzoate degradation
1. Acylamide aminohydrolase (BZAMAH), EC 3.5.1.4
   Benzamide + H2O -> benzoate + Ammonium  (cytosol)
   Genes: 411902.9.peg.5253

Others
1. Choline-TMA lyase (CHOLTMAL), EC 4.3.99.4
   Choline -> Acetaldehyde + trimethylamine  (cytosol)
2. Peptide-methionine thioredoxin-disulfide S-oxidoreductase (TRDOXOX)
   H2O + Peptide-L-methionine + Oxidized thioredoxin <-> Peptide-L-methionine (R)-S-oxide + Reduced thioredoxin  (cytosol)
   Genes: 411902.9.peg.1630 or 411902.9.peg.3309

Nucleotide sugar metabolism
1. Glucose-1-Phosphate Thymidylyltransferase (G1PTT), EC 2.7.7.24
   dTTP + D-Glucose 1-phosphate + H+ -> dTDP-glucose(2-) + Diphosphate  (cytosol)
   Genes: 411902.9.peg.4206
2. DTDPglucose 4, 6-Dehydratase (TDPGDH), EC 4.2.1.46
   dTDP-glucose(2-) -> dTDP-4-dehydro-6-deoxy-alpha-D-glucose(2-) + H2O  (cytosol)
   Genes: 411902.9.peg.2538 or 411902.9.peg.4207

Heparan sulfate degradation
1. B-galactosidase (Lactulose) (GALASE_LACTL)
   H2O + Lactulose -> D-Fructose + D-Galactose  (cytosol)
   Genes: 411902.9.2103_12.peg or 411902.9.538_12.peg

tRNA Charging
1. Glutamyl-tRNA synthetase (GLUTRS), EC 6.1.1.17
   ATP + L-glutamate + tRNA (Glu) -> AMP + L-Glutamyl-tRNA(Glu) + Diphosphate  (cytosol)
   Genes: 411902.9.peg.4507

Stickland reaction
1. Betaine reductase (GLYB_R), EC 1.21.4.4
   glycine betaine + 2 H+ + NADH + phosphate -> Acetyl phosphate + H2O + NAD+ + trimethylamine  (cytosol)
2. Glycine reductase (GLYR), EC 1.21.4.2
   Glycine + 2 H+ + NADH + phosphate -> Acetyl phosphate + H2O + NAD+ + Ammonium  (cytosol)

Tetrahydrobiopterin metabolism
1. GTP Cyclohydrolase I (GTPCI), EC 3.5.4.16
   GTP + H2O -> 7,8-dihydroneopterin 3-triphosphate(4-) + Formate + H+  (cytosol)
   Genes: 411902.9.4454_1.peg

Squalene and cholesterol synthesis
1. Isopentenyl-Diphosphate D-Isomerase (IPDDI), EC 5.3.3.2
   Isopentenyl diphosphate <-> Dimethylallyl diphosphate  (cytosol)
   Genes: 411902.9.peg.2884

Nitrogen metabolism
1. Nitrogenase (NIT_n1p4), EC 1.19.6.1
   16 ATP + 8 Reduced ferredoxin + 16 H2O + 2 Nitrogen -> 16 ADP + 8 Oxidized ferredoxin + 2 Hydrogen + 12 H+ + 4 Ammonium + 16 phosphate  (cytosol)
   Genes: 411902.9.peg.1915

Naphthalene degradation
1. Spore photoproduct lyase (EC 4.1.99.-) (NP2MSUCCS)
   2-Methylnaphthalene + Fumarate -> Naphthyl-2-methyl-succinic acid  (cytosol)
   Genes: 411902.9.peg.4856
2. Acetyl-CoA:acetoacetyl-CoA transferase, alpha subunit (EC 2.8.3.8) (SNCOAT), EC 2.8.3.-
   Naphthyl-2-methyl-succinic acid + Succinyl-CoA <-> Naphthyl-2-methyl-succinyl-CoA + Succinate  (cytosol)
   Genes: 411902.9.peg.4541 or 411902.9.peg.4577

Oxidative phosphorylation
1. Inorganic Diphosphatase (PPA), EC 3.6.1.1
   H2O + Diphosphate -> H+ + 2 phosphate  (cytosol)
   Genes: 411902.9.peg.2156

Lipoate metabolism
1. RE1944 (RE1944C), EC 2.3.1.65
   ATP + Lipoate <-> lipoyl-AMP(1-) + Diphosphate  (cytosol)
   Genes: 411902.9.peg.1541 or 411902.9.peg.5757

Biosynthesis of siderophore group nonribosomal peptides
1. Isochorismate pyruvate-lyase (salicylate-forming) (SALCS2), EC 4.1.99.-
   Isochorismate -> Pyruvate + Salicylic acid, o-Hydroxybenzoic acid  (cytosol)
   Genes: 411902.9.peg.4856

Selenoamino acid metabolism
1. Selenophosphate Synthase (SELNPS), EC 2.7.9.3
   ATP + H2O + Selenide -> AMP + phosphate + Selenophosphate  (cytosol)
   Genes: 411902.9.peg.2771

ROS detoxification
1. Superoxide Dismutase (SPODM), EC 1.15.1.1
   2 H+ + 2 superoxide -> Hydrogen peroxide + O2  (cytosol)
   Genes: 411902.9.peg.2688
2. hydrogen peroxide reductase (thioredoxin) (THIORDXi), EC 1.11.1.7
   Hydrogen peroxide + Reduced thioredoxin -> 2 H2O + Oxidized thioredoxin  (cytosol)
   Genes: 411902.9.peg.1726 or 411902.9.peg.2770

Sulfur metabolism
1. Thioredoxin reductase (EC 1.8.1.9) (TRDRr)
   H+ + NADPH + Oxidized thioredoxin <-> NADP+ + Reduced thioredoxin  (cytosol)
   Genes: 411902.9.peg.1727 or 411902.9.peg.3073 or 411902.9.peg.4947